C.cajan_18251 targets (part 3 of 5)
Cajanus cajan, PlantRegMap

Method: promoter scan with the factor's binding motif, no further support

Genes with the motif in their promoter, continued:
C.cajan_15687, C.cajan_03193, C.cajan_08186, C.cajan_08551, C.cajan_11186, C.cajan_20153, C.cajan_42590, C.cajan_23189, C.cajan_30376, C.cajan_44790, C.cajan_34285, C.cajan_32913, C.cajan_29622, C.cajan_07836, C.cajan_36620, C.cajan_46300, C.cajan_01869, C.cajan_09450, C.cajan_40742, C.cajan_24307, C.cajan_37296, C.cajan_43803, C.cajan_20476, C.cajan_09831, C.cajan_17855,
C.cajan_13699, C.cajan_30997, C.cajan_04071, C.cajan_25509, C.cajan_12877, C.cajan_13830, C.cajan_09217, C.cajan_06564, C.cajan_07362, C.cajan_46120, C.cajan_38076, C.cajan_37139, C.cajan_05357, C.cajan_19468, C.cajan_09994, C.cajan_04904, C.cajan_28734, C.cajan_15538, C.cajan_46981, C.cajan_09771, C.cajan_03506, C.cajan_18131, C.cajan_03401, C.cajan_05274, C.cajan_17683,
C.cajan_36403, C.cajan_17752, C.cajan_20368, C.cajan_09796, C.cajan_46681, C.cajan_35274, C.cajan_26410, C.cajan_33170, C.cajan_36552, C.cajan_07283, C.cajan_02534, C.cajan_08260, C.cajan_08325, C.cajan_23169, C.cajan_38692, C.cajan_03269, C.cajan_13182, C.cajan_12243, C.cajan_28171, C.cajan_22219, C.cajan_13147, C.cajan_35502, C.cajan_16737, C.cajan_41093, C.cajan_18348,
C.cajan_17857, C.cajan_39428, C.cajan_10286, C.cajan_40003, C.cajan_08577, C.cajan_16074, C.cajan_44200, C.cajan_20700, C.cajan_31713, C.cajan_09581, C.cajan_28425, C.cajan_25123, C.cajan_31646, C.cajan_28591, C.cajan_26271, C.cajan_32593, C.cajan_15638, C.cajan_40087, C.cajan_22632, C.cajan_08631, C.cajan_32945, C.cajan_19318, C.cajan_30027, C.cajan_35498, C.cajan_44296,
C.cajan_43331, C.cajan_34956, C.cajan_18985, C.cajan_19952, C.cajan_04379, C.cajan_23142, C.cajan_25862, C.cajan_27340, C.cajan_48613, C.cajan_13193, C.cajan_48553, C.cajan_34739, C.cajan_00075, C.cajan_31922, C.cajan_04863, C.cajan_19227, C.cajan_33630, C.cajan_18434, C.cajan_09057, C.cajan_11499, C.cajan_35950, C.cajan_19075, C.cajan_35300, C.cajan_35771, C.cajan_05520,
C.cajan_48383, C.cajan_10342, C.cajan_13031, C.cajan_40357, C.cajan_41290, C.cajan_01594, C.cajan_13104, C.cajan_05051, C.cajan_42687, C.cajan_06527, C.cajan_03774, C.cajan_23263, C.cajan_46003, C.cajan_21933, C.cajan_47612, C.cajan_31765, C.cajan_30369, C.cajan_25200, C.cajan_02528, C.cajan_07795, C.cajan_27514, C.cajan_22340, C.cajan_09500, C.cajan_07237, C.cajan_10793,
C.cajan_04936, C.cajan_03468, C.cajan_23363, C.cajan_16503, C.cajan_00189, C.cajan_38755, C.cajan_37184, C.cajan_45320, C.cajan_22994, C.cajan_08467, C.cajan_13967, C.cajan_32929, C.cajan_07679, C.cajan_19819, C.cajan_43606, C.cajan_23908, C.cajan_22886, C.cajan_15208, C.cajan_43998, C.cajan_15495, C.cajan_18087, C.cajan_09489, C.cajan_24752, C.cajan_20882, C.cajan_07807,
C.cajan_41315, C.cajan_05818, C.cajan_23525, C.cajan_02821, C.cajan_25090, C.cajan_10201, C.cajan_11893, C.cajan_05558, C.cajan_45120, C.cajan_32123, C.cajan_24877, C.cajan_19141, C.cajan_48627, C.cajan_39616, C.cajan_39088, C.cajan_07920, C.cajan_13717, C.cajan_08345, C.cajan_44944, C.cajan_19446, C.cajan_08122, C.cajan_08493, C.cajan_07052, C.cajan_46307, C.cajan_47320,
C.cajan_26793, C.cajan_12711, C.cajan_35065, C.cajan_37920, C.cajan_27902, C.cajan_18916, C.cajan_43311, C.cajan_29416, C.cajan_05842, C.cajan_26949, C.cajan_22327, C.cajan_30305, C.cajan_18574, C.cajan_39373, C.cajan_48036, C.cajan_26134, C.cajan_41686, C.cajan_13276, C.cajan_05000, C.cajan_23831, C.cajan_44658, C.cajan_20209, C.cajan_03655, C.cajan_03508, C.cajan_12305,
C.cajan_17057, C.cajan_04370, C.cajan_31040, C.cajan_15863, C.cajan_03967, C.cajan_34204, C.cajan_22260, C.cajan_20750, C.cajan_43026, C.cajan_19760, C.cajan_06047, C.cajan_31885, C.cajan_26421, C.cajan_25080, C.cajan_10814, C.cajan_10862, C.cajan_40583, C.cajan_31440, C.cajan_42621, C.cajan_47441, C.cajan_37424, C.cajan_29510, C.cajan_29309, C.cajan_32165, C.cajan_42039,
C.cajan_11350, C.cajan_33557, C.cajan_05926, C.cajan_41068, C.cajan_42727, C.cajan_40145, C.cajan_28732, C.cajan_03705, C.cajan_07562, C.cajan_28275, C.cajan_05681, C.cajan_30626, C.cajan_39991, C.cajan_03058, C.cajan_40788, C.cajan_33838, C.cajan_32156, C.cajan_14683, C.cajan_19047, C.cajan_23237, C.cajan_42816, C.cajan_22276, C.cajan_14486, C.cajan_07558, C.cajan_08008,
C.cajan_23332, C.cajan_42594, C.cajan_45362, C.cajan_07280, C.cajan_32602, C.cajan_03962, C.cajan_12560, C.cajan_20515, C.cajan_08092, C.cajan_32025, C.cajan_05438, C.cajan_01766, C.cajan_40762, C.cajan_30666, C.cajan_00177, C.cajan_09090, C.cajan_42414, C.cajan_01182, C.cajan_43478, C.cajan_12148, C.cajan_20346, C.cajan_42582, C.cajan_46677, C.cajan_10160, C.cajan_31042,
C.cajan_19909, C.cajan_29913, C.cajan_22449, C.cajan_39134, C.cajan_23802, C.cajan_06555, C.cajan_11774, C.cajan_23179, C.cajan_31625, C.cajan_19892, C.cajan_46967, C.cajan_25644, C.cajan_33661, C.cajan_19726, C.cajan_28431, C.cajan_20894, C.cajan_28769, C.cajan_13873, C.cajan_47798, C.cajan_40963, C.cajan_18933, C.cajan_48525, C.cajan_31543, C.cajan_05680, C.cajan_24131,
C.cajan_27143, C.cajan_15657, C.cajan_25208, C.cajan_23017, C.cajan_09655, C.cajan_32792, C.cajan_20837, C.cajan_06818, C.cajan_29769, C.cajan_37874, C.cajan_34677, C.cajan_11782, C.cajan_03858, C.cajan_07939, C.cajan_40956, C.cajan_17700, C.cajan_20716, C.cajan_09069, C.cajan_30610, C.cajan_11511, C.cajan_04896, C.cajan_22924, C.cajan_42330, C.cajan_06050, C.cajan_21646,
C.cajan_43163, C.cajan_34439, C.cajan_06634, C.cajan_44775, C.cajan_10212, C.cajan_21708, C.cajan_18702, C.cajan_01168, C.cajan_05139, C.cajan_40517, C.cajan_07532, C.cajan_07008, C.cajan_09411, C.cajan_45418, C.cajan_44049, C.cajan_16874, C.cajan_31281, C.cajan_21302, C.cajan_07378, C.cajan_27280, C.cajan_46545, C.cajan_12125, C.cajan_27288, C.cajan_09448, C.cajan_18237,
C.cajan_36096, C.cajan_09846, C.cajan_36493, C.cajan_01092, C.cajan_10765, C.cajan_19355, C.cajan_02831, C.cajan_15177, C.cajan_23524, C.cajan_05250, C.cajan_12172, C.cajan_01947, C.cajan_42961, C.cajan_13596, C.cajan_27107, C.cajan_47710, C.cajan_22983, C.cajan_28407, C.cajan_19181, C.cajan_09012, C.cajan_13322, C.cajan_27438, C.cajan_29282, C.cajan_11489, C.cajan_32100,
C.cajan_28586, C.cajan_21695, C.cajan_04816, C.cajan_07897, C.cajan_33843, C.cajan_30247, C.cajan_17137, C.cajan_33077, C.cajan_27430, C.cajan_19535, C.cajan_03504, C.cajan_09370, C.cajan_45358, C.cajan_25567, C.cajan_12332, C.cajan_19722, C.cajan_26993, C.cajan_11258, C.cajan_35116, C.cajan_08724, C.cajan_27235, C.cajan_44037, C.cajan_26183, C.cajan_22429, C.cajan_46747,
C.cajan_30946, C.cajan_23190, C.cajan_13453, C.cajan_09005, C.cajan_40785, C.cajan_27905, C.cajan_28850, C.cajan_16042, C.cajan_32172, C.cajan_00510, C.cajan_10216, C.cajan_04773, C.cajan_26881, C.cajan_41519, C.cajan_26921, C.cajan_29373, C.cajan_05245, C.cajan_06260, C.cajan_33790, C.cajan_15237, C.cajan_17548, C.cajan_42137, C.cajan_19332, C.cajan_10100, C.cajan_31328,
C.cajan_40347, C.cajan_27769, C.cajan_29501, C.cajan_22430, C.cajan_25977, C.cajan_19008, C.cajan_13645, C.cajan_28278, C.cajan_03398, C.cajan_16142, C.cajan_02499, C.cajan_08855, C.cajan_00540, C.cajan_15248, C.cajan_00969, C.cajan_37294, C.cajan_11655, C.cajan_04568, C.cajan_08407, C.cajan_47461, C.cajan_21662, C.cajan_33172, C.cajan_11804, C.cajan_19959, C.cajan_29270,
C.cajan_18910, C.cajan_40237, C.cajan_09728, C.cajan_47997, C.cajan_39011, C.cajan_23732, C.cajan_26131, C.cajan_29559, C.cajan_42857, C.cajan_13532, C.cajan_24358, C.cajan_44232, C.cajan_30077, C.cajan_45119, C.cajan_06620, C.cajan_26740, C.cajan_19758, C.cajan_15062, C.cajan_22110, C.cajan_41840, C.cajan_35281, C.cajan_40960, C.cajan_38719, C.cajan_43472, C.cajan_46812,
C.cajan_44474, C.cajan_05632, C.cajan_22126, C.cajan_29969, C.cajan_02851, C.cajan_43471, C.cajan_32509, C.cajan_16883, C.cajan_04908, C.cajan_48226, C.cajan_29563, C.cajan_15154, C.cajan_00469, C.cajan_20245, C.cajan_42349, C.cajan_35105, C.cajan_41601, C.cajan_34347, C.cajan_15526, C.cajan_33904, C.cajan_17575, C.cajan_06328, C.cajan_02679, C.cajan_16583, C.cajan_36626,
C.cajan_45719, C.cajan_28831, C.cajan_38496, C.cajan_44967, C.cajan_32930, C.cajan_19905, C.cajan_46378, C.cajan_28987, C.cajan_28774, C.cajan_15997, C.cajan_30619, C.cajan_18991, C.cajan_35693, C.cajan_09434, C.cajan_23541, C.cajan_25538, C.cajan_11966, C.cajan_13736, C.cajan_22448, C.cajan_04973, C.cajan_40223, C.cajan_25049, C.cajan_27970, C.cajan_03375, C.cajan_13829,
C.cajan_02946, C.cajan_36664, C.cajan_13083, C.cajan_27538, C.cajan_11204, C.cajan_07574, C.cajan_44007, C.cajan_35148, C.cajan_46944, C.cajan_45135, C.cajan_03723, C.cajan_36793, C.cajan_14295, C.cajan_26110, C.cajan_41327, C.cajan_00837, C.cajan_28731, C.cajan_06858, C.cajan_20316, C.cajan_17115, C.cajan_08989, C.cajan_01960, C.cajan_21860, C.cajan_02892, C.cajan_11952,
C.cajan_21671, C.cajan_21306, C.cajan_46984, C.cajan_27201, C.cajan_38105, C.cajan_32990, C.cajan_04314, C.cajan_07654, C.cajan_25480, C.cajan_25702, C.cajan_00427, C.cajan_46787, C.cajan_06280, C.cajan_08423, C.cajan_46629, C.cajan_23931, C.cajan_15917, C.cajan_41696, C.cajan_22460, C.cajan_02079, C.cajan_07951, C.cajan_26152, C.cajan_24722, C.cajan_32010, C.cajan_02977,
C.cajan_31532, C.cajan_29906, C.cajan_08369, C.cajan_40571, C.cajan_30936, C.cajan_17546, C.cajan_21611, C.cajan_21718, C.cajan_02411, C.cajan_05917, C.cajan_20959, C.cajan_38494, C.cajan_20877, C.cajan_42512, C.cajan_43848, C.cajan_00311, C.cajan_02473, C.cajan_47489, C.cajan_27981, C.cajan_38818, C.cajan_34065, C.cajan_30252, C.cajan_15456, C.cajan_44862, C.cajan_25851,
C.cajan_41533, C.cajan_30927, C.cajan_24670, C.cajan_39879, C.cajan_27315, C.cajan_11953, C.cajan_18061, C.cajan_42616, C.cajan_14026, C.cajan_35508, C.cajan_28160, C.cajan_12171, C.cajan_00430, C.cajan_25290, C.cajan_43747, C.cajan_10594, C.cajan_18922, C.cajan_03621, C.cajan_32389, C.cajan_25652, C.cajan_35544, C.cajan_07984, C.cajan_18999, C.cajan_21015, C.cajan_36952,
C.cajan_19445, C.cajan_31101, C.cajan_15597, C.cajan_10924, C.cajan_18148, C.cajan_16852, C.cajan_40814, C.cajan_30889, C.cajan_12030, C.cajan_04403, C.cajan_07214, C.cajan_24978, C.cajan_40553, C.cajan_36031, C.cajan_11064, C.cajan_04601, C.cajan_19162, C.cajan_05977, C.cajan_18420, C.cajan_14095, C.cajan_17294, C.cajan_42792, C.cajan_30114, C.cajan_19270, C.cajan_34666,
C.cajan_27950, C.cajan_04340, C.cajan_15241, C.cajan_46556, C.cajan_26053, C.cajan_06773, C.cajan_13449, C.cajan_38470, C.cajan_08271, C.cajan_01405, C.cajan_40535, C.cajan_32221, C.cajan_40017, C.cajan_28284, C.cajan_33160, C.cajan_45982, C.cajan_43521, C.cajan_11610, C.cajan_41756, C.cajan_02554, C.cajan_31466, C.cajan_09980, C.cajan_36221, C.cajan_32076, C.cajan_07802,
C.cajan_09403, C.cajan_05599, C.cajan_00994, C.cajan_34640, C.cajan_03450, C.cajan_38700, C.cajan_03212, C.cajan_28296, C.cajan_26069, C.cajan_33968, C.cajan_22497, C.cajan_08478, C.cajan_08084, C.cajan_20332, C.cajan_44724, C.cajan_43304, C.cajan_31162, C.cajan_04300, C.cajan_31169, C.cajan_13406, C.cajan_02309, C.cajan_13508, C.cajan_06851, C.cajan_09205, C.cajan_24301,
C.cajan_02395, C.cajan_23862, C.cajan_09757, C.cajan_26432, C.cajan_23224, C.cajan_41760, C.cajan_23708, C.cajan_15706, C.cajan_25549, C.cajan_09789, C.cajan_02961, C.cajan_18267, C.cajan_44903, C.cajan_14707, C.cajan_23069, C.cajan_47756, C.cajan_32098, C.cajan_34340, C.cajan_09181, C.cajan_03735, C.cajan_26912, C.cajan_10905, C.cajan_01292, C.cajan_20107, C.cajan_05503,
C.cajan_08904, C.cajan_44461, C.cajan_20398, C.cajan_34307, C.cajan_11698, C.cajan_20784, C.cajan_18214, C.cajan_02103, C.cajan_36443, C.cajan_37112, C.cajan_47965, C.cajan_42062, C.cajan_30033, C.cajan_02407, C.cajan_27599, C.cajan_28481, C.cajan_18872, C.cajan_22521, C.cajan_11295, C.cajan_44583, C.cajan_24145, C.cajan_05462, C.cajan_05589, C.cajan_07255, C.cajan_19434,
C.cajan_05754, C.cajan_00558, C.cajan_23676, C.cajan_07121, C.cajan_30367, C.cajan_24546, C.cajan_02260, C.cajan_03982, C.cajan_25087, C.cajan_21614, C.cajan_47532, C.cajan_30412, C.cajan_06944, C.cajan_07817, C.cajan_31789, C.cajan_23087, C.cajan_23631, C.cajan_03709, C.cajan_47262, C.cajan_32179, C.cajan_24104, C.cajan_22743, C.cajan_12722, C.cajan_20733, C.cajan_32619,
C.cajan_31892, C.cajan_18426, C.cajan_19939, C.cajan_34727, C.cajan_27617, C.cajan_48606, C.cajan_27866, C.cajan_14519, C.cajan_17582, C.cajan_32977, C.cajan_27689, C.cajan_21569, C.cajan_23192, C.cajan_29557, C.cajan_05103, C.cajan_12110, C.cajan_23815, C.cajan_19643, C.cajan_45650, C.cajan_21366, C.cajan_19024, C.cajan_38279, C.cajan_34239, C.cajan_29833, C.cajan_22778,
C.cajan_05234, C.cajan_25273, C.cajan_27050, C.cajan_01490, C.cajan_23560, C.cajan_37399, C.cajan_13579, C.cajan_33719, C.cajan_18787, C.cajan_40311, C.cajan_42663, C.cajan_41637, C.cajan_28360, C.cajan_35128, C.cajan_18826, C.cajan_16565, C.cajan_43032, C.cajan_20230, C.cajan_34633, C.cajan_14522, C.cajan_16539, C.cajan_29793, C.cajan_34987, C.cajan_19306, C.cajan_17336,
C.cajan_40872, C.cajan_04269, C.cajan_28848, C.cajan_38411, C.cajan_40884, C.cajan_16785, C.cajan_23513, C.cajan_12615, C.cajan_09131, C.cajan_47495, C.cajan_13530, C.cajan_33589, C.cajan_09640, C.cajan_42239, C.cajan_25850, C.cajan_34214, C.cajan_37175, C.cajan_00895, C.cajan_28096, C.cajan_44793, C.cajan_13642, C.cajan_32304, C.cajan_45960, C.cajan_36609, C.cajan_11629,
C.cajan_30133, C.cajan_07921, C.cajan_10370, C.cajan_25908, C.cajan_31807, C.cajan_42042, C.cajan_29419, C.cajan_25004, C.cajan_47448, C.cajan_34909, C.cajan_32054, C.cajan_37015, C.cajan_08725, C.cajan_06370, C.cajan_19354, C.cajan_21877, C.cajan_41700, C.cajan_40510, C.cajan_12199, C.cajan_23135, C.cajan_12266, C.cajan_08510, C.cajan_32365, C.cajan_36832, C.cajan_04519,
C.cajan_29515, C.cajan_44801, C.cajan_40463, C.cajan_45043, C.cajan_12828, C.cajan_34334, C.cajan_04254, C.cajan_17270, C.cajan_36818, C.cajan_40499, C.cajan_19647, C.cajan_04472, C.cajan_08156, C.cajan_10837, C.cajan_04270, C.cajan_14344, C.cajan_44020, C.cajan_27290, C.cajan_37199, C.cajan_16027, C.cajan_48607, C.cajan_27806, C.cajan_16255, C.cajan_34477, C.cajan_05088,
C.cajan_28627, C.cajan_12756, C.cajan_03476, C.cajan_31485, C.cajan_18686, C.cajan_03554, C.cajan_11595, C.cajan_42786, C.cajan_41257, C.cajan_03935, C.cajan_24723, C.cajan_04474, C.cajan_21789, C.cajan_14138, C.cajan_15254, C.cajan_18349, C.cajan_39993, C.cajan_43786, C.cajan_39260, C.cajan_08876, C.cajan_04198, C.cajan_05399, C.cajan_16245, C.cajan_36927, C.cajan_47480,
C.cajan_45938, C.cajan_45226, C.cajan_29360, C.cajan_35304, C.cajan_16770, C.cajan_01055, C.cajan_20480, C.cajan_00282, C.cajan_15611, C.cajan_21043, C.cajan_18578, C.cajan_23932, C.cajan_24735, C.cajan_09885, C.cajan_44039, C.cajan_25008, C.cajan_16338, C.cajan_17736, C.cajan_37156, C.cajan_30607, C.cajan_48400, C.cajan_43396, C.cajan_30162, C.cajan_18983, C.cajan_36968,
C.cajan_31194, C.cajan_24497, C.cajan_32630, C.cajan_18769, C.cajan_29983, C.cajan_13358, C.cajan_24480, C.cajan_05979, C.cajan_10859, C.cajan_42722, C.cajan_01348, C.cajan_05741, C.cajan_39692, C.cajan_27311, C.cajan_06625, C.cajan_25806, C.cajan_35862, C.cajan_28707, C.cajan_14612, C.cajan_19814, C.cajan_03586, C.cajan_17885, C.cajan_00725, C.cajan_12021, C.cajan_21219,
C.cajan_23097, C.cajan_38837, C.cajan_14768, C.cajan_37069, C.cajan_24595, C.cajan_33729, C.cajan_00506, C.cajan_47998, C.cajan_24508, C.cajan_09180, C.cajan_48093, C.cajan_06898, C.cajan_13746, C.cajan_47274, C.cajan_00975, C.cajan_36716, C.cajan_33124, C.cajan_39288, C.cajan_27213, C.cajan_05630, C.cajan_37867, C.cajan_33028, C.cajan_29064, C.cajan_19438, C.cajan_42700,
C.cajan_08451, C.cajan_37021, C.cajan_27153, C.cajan_29562, C.cajan_02307, C.cajan_28286, C.cajan_48616, C.cajan_32484, C.cajan_13674, C.cajan_24663, C.cajan_35405, C.cajan_47050, C.cajan_23881, C.cajan_13149, C.cajan_16448, C.cajan_25692, C.cajan_28593, C.cajan_22182, C.cajan_25560, C.cajan_31603, C.cajan_09905, C.cajan_23027, C.cajan_14581, C.cajan_14744, C.cajan_13019,
C.cajan_25578, C.cajan_44503, C.cajan_04344, C.cajan_08937, C.cajan_43338, C.cajan_15399, C.cajan_05010, C.cajan_43923, C.cajan_31196, C.cajan_19298, C.cajan_19194, C.cajan_44809, C.cajan_20269, C.cajan_05621, C.cajan_15140, C.cajan_01940, C.cajan_39621, C.cajan_48469, C.cajan_25146, C.cajan_25607, C.cajan_05729, C.cajan_05259, C.cajan_16817, C.cajan_48520, C.cajan_43766,
C.cajan_11748, C.cajan_09515, C.cajan_26841, C.cajan_26484, C.cajan_16833, C.cajan_10697, C.cajan_26414, C.cajan_44594, C.cajan_42111, C.cajan_42266, C.cajan_23886, C.cajan_31367, C.cajan_01788, C.cajan_18314, C.cajan_38949, C.cajan_28403, C.cajan_24685, C.cajan_08468, C.cajan_22941, C.cajan_36633, C.cajan_22035, C.cajan_25528, C.cajan_16174, C.cajan_34530, C.cajan_21014,
C.cajan_25630, C.cajan_31734, C.cajan_10255, C.cajan_16391, C.cajan_38183, C.cajan_06425, C.cajan_28538, C.cajan_23379, C.cajan_32926, C.cajan_45173, C.cajan_12130, C.cajan_37091, C.cajan_48602, C.cajan_22958, C.cajan_22106, C.cajan_36460, C.cajan_17210, C.cajan_05909, C.cajan_16704, C.cajan_28839, C.cajan_40992, C.cajan_10220, C.cajan_05623, C.cajan_23807, C.cajan_16293,
C.cajan_39046, C.cajan_42635, C.cajan_20908, C.cajan_01282, C.cajan_47034, C.cajan_05901, C.cajan_22910, C.cajan_46056, C.cajan_21682, C.cajan_32835, C.cajan_09772, C.cajan_31931, C.cajan_15491, C.cajan_07944, C.cajan_15434, C.cajan_18825, C.cajan_04911, C.cajan_43368, C.cajan_26238, C.cajan_27576, C.cajan_00960, C.cajan_41316, C.cajan_15036, C.cajan_10778, C.cajan_14871,
C.cajan_21858, C.cajan_19366, C.cajan_22018, C.cajan_23475, C.cajan_18732, C.cajan_18758, C.cajan_30004, C.cajan_39631, C.cajan_04462, C.cajan_45074, C.cajan_04897, C.cajan_16701, C.cajan_11226, C.cajan_36481, C.cajan_13690, C.cajan_32515, C.cajan_13330, C.cajan_21266, C.cajan_01185, C.cajan_06998, C.cajan_06694, C.cajan_15618, C.cajan_26845, C.cajan_17031, C.cajan_34078,
C.cajan_10590, C.cajan_32455, C.cajan_27487, C.cajan_19291, C.cajan_32898, C.cajan_09264, C.cajan_34394, C.cajan_23435, C.cajan_11941, C.cajan_27844, C.cajan_21262, C.cajan_21566, C.cajan_38602, C.cajan_39180, C.cajan_34554, C.cajan_26186, C.cajan_28527, C.cajan_17657, C.cajan_26865, C.cajan_26304, C.cajan_31662, C.cajan_09870, C.cajan_32242, C.cajan_23556, C.cajan_06361,
C.cajan_22492, C.cajan_05098, C.cajan_01628, C.cajan_16746, C.cajan_31992, C.cajan_43968, C.cajan_09414, C.cajan_35088, C.cajan_43979, C.cajan_17091, C.cajan_19451, C.cajan_35221, C.cajan_05455, C.cajan_42618, C.cajan_23540, C.cajan_29182, C.cajan_05629, C.cajan_00365, C.cajan_12826, C.cajan_34003, C.cajan_25857, C.cajan_12204, C.cajan_25729, C.cajan_05836, C.cajan_16397,
C.cajan_11928, C.cajan_32587, C.cajan_00415, C.cajan_30695, C.cajan_19757, C.cajan_47477, C.cajan_16167, C.cajan_12308, C.cajan_07383, C.cajan_16392, C.cajan_02312, C.cajan_21861, C.cajan_47023, C.cajan_37088, C.cajan_42342, C.cajan_46050, C.cajan_03545, C.cajan_24626, C.cajan_13806, C.cajan_14499, C.cajan_07189, C.cajan_16799, C.cajan_03937, C.cajan_22006, C.cajan_40265,
C.cajan_09672, C.cajan_09578, C.cajan_04590, C.cajan_06985, C.cajan_18779, C.cajan_46614, C.cajan_01496, C.cajan_27695, C.cajan_18599, C.cajan_08805, C.cajan_19837, C.cajan_22842, C.cajan_36840, C.cajan_37305, C.cajan_32504, C.cajan_02115, C.cajan_01244, C.cajan_14181, C.cajan_42309, C.cajan_17592, C.cajan_39028, C.cajan_44057, C.cajan_27846, C.cajan_13130, C.cajan_24475,
C.cajan_20575, C.cajan_38086, C.cajan_21624, C.cajan_40321, C.cajan_10599, C.cajan_42069, C.cajan_23291, C.cajan_15841, C.cajan_06031, C.cajan_26143, C.cajan_38573, C.cajan_44157, C.cajan_11050, C.cajan_25744, C.cajan_10310, C.cajan_06606, C.cajan_27262, C.cajan_15496, C.cajan_02650, C.cajan_28159, C.cajan_34569, C.cajan_33898, C.cajan_02602, C.cajan_14280, C.cajan_00402,
C.cajan_36714, C.cajan_29236, C.cajan_15293, C.cajan_24955, C.cajan_06471, C.cajan_21771, C.cajan_33233, C.cajan_06994, C.cajan_20109, C.cajan_37729, C.cajan_42952, C.cajan_21010, C.cajan_30692, C.cajan_31446, C.cajan_05580, C.cajan_37267, C.cajan_31114, C.cajan_17329, C.cajan_33114, C.cajan_39417, C.cajan_48150, C.cajan_27194, C.cajan_48222, C.cajan_28710, C.cajan_13338,
C.cajan_06510, C.cajan_44045, C.cajan_10845, C.cajan_00016, C.cajan_37927, C.cajan_18333, C.cajan_07303, C.cajan_14340, C.cajan_30156, C.cajan_38926, C.cajan_01104, C.cajan_26811, C.cajan_26412, C.cajan_40754, C.cajan_13349, C.cajan_38446, C.cajan_46002, C.cajan_40162, C.cajan_43286, C.cajan_10830, C.cajan_35654, C.cajan_06059, C.cajan_31071, C.cajan_28304, C.cajan_00575,
C.cajan_09220, C.cajan_03582, C.cajan_36535, C.cajan_21227, C.cajan_08909, C.cajan_42356, C.cajan_38460, C.cajan_11985, C.cajan_10389, C.cajan_36434, C.cajan_42884, C.cajan_15708, C.cajan_29871, C.cajan_06445, C.cajan_48575, C.cajan_09392, C.cajan_19060, C.cajan_41939, C.cajan_02747, C.cajan_18993, C.cajan_04048, C.cajan_19207, C.cajan_04315, C.cajan_43315, C.cajan_23509,
C.cajan_21329, C.cajan_12336, C.cajan_48376, C.cajan_06248, C.cajan_35676, C.cajan_15872, C.cajan_37877, C.cajan_41938, C.cajan_06225, C.cajan_21545, C.cajan_13885, C.cajan_03501, C.cajan_08694, C.cajan_01224, C.cajan_25056, C.cajan_15881, C.cajan_20425, C.cajan_28042, C.cajan_38603, C.cajan_09400, C.cajan_38163, C.cajan_22748, C.cajan_33604, C.cajan_16144, C.cajan_03024,
C.cajan_38939, C.cajan_30865, C.cajan_12745, C.cajan_29441, C.cajan_21957, C.cajan_05762, C.cajan_34703, C.cajan_09678, C.cajan_02435, C.cajan_11040, C.cajan_05337, C.cajan_18284, C.cajan_01307, C.cajan_14922, C.cajan_04016, C.cajan_05608, C.cajan_39458, C.cajan_39448, C.cajan_42662, C.cajan_27321, C.cajan_23485, C.cajan_22416, C.cajan_16226, C.cajan_13135, C.cajan_21151,
C.cajan_36878, C.cajan_08209, C.cajan_21008, C.cajan_40643, C.cajan_20563, C.cajan_37355, C.cajan_45053, C.cajan_10072, C.cajan_17674, C.cajan_25504, C.cajan_43868, C.cajan_24026, C.cajan_10945, C.cajan_02587, C.cajan_24061, C.cajan_39733, C.cajan_47828, C.cajan_21848, C.cajan_30970, C.cajan_11522, C.cajan_38752, C.cajan_30677, C.cajan_27473, C.cajan_32060, C.cajan_04265,
C.cajan_11666, C.cajan_01380, C.cajan_38073, C.cajan_03245, C.cajan_17636, C.cajan_26325, C.cajan_12822, C.cajan_26818, C.cajan_09970, C.cajan_11055, C.cajan_26779, C.cajan_07437, C.cajan_48429, C.cajan_14672, C.cajan_24092, C.cajan_35392, C.cajan_32733, C.cajan_30158, C.cajan_04821, C.cajan_45573, C.cajan_38106, C.cajan_17917, C.cajan_25497, C.cajan_36931, C.cajan_46258,
C.cajan_02562, C.cajan_19372, C.cajan_19062, C.cajan_17873, C.cajan_31389, C.cajan_14400, C.cajan_29642, C.cajan_13603, C.cajan_24431, C.cajan_10481, C.cajan_04175, C.cajan_44894, C.cajan_15943, C.cajan_39499, C.cajan_05432, C.cajan_21141, C.cajan_06144, C.cajan_02264, C.cajan_00486, C.cajan_30556, C.cajan_18051, C.cajan_03512, C.cajan_11955, C.cajan_39741, C.cajan_01749,
C.cajan_13771, C.cajan_16937, C.cajan_41608, C.cajan_42608, C.cajan_34541, C.cajan_40489, C.cajan_15088, C.cajan_16548, C.cajan_40848, C.cajan_24513, C.cajan_22654, C.cajan_24701, C.cajan_00815, C.cajan_01769, C.cajan_13022, C.cajan_28844, C.cajan_03273, C.cajan_41426, C.cajan_07174, C.cajan_39000, C.cajan_07330, C.cajan_05521, C.cajan_41903, C.cajan_04230, C.cajan_38001,
C.cajan_03411, C.cajan_41668, C.cajan_02550, C.cajan_12897, C.cajan_47246, C.cajan_09966, C.cajan_24466, C.cajan_05542, C.cajan_26905, C.cajan_43287, C.cajan_37909, C.cajan_26760, C.cajan_11688, C.cajan_25178, C.cajan_32439, C.cajan_05965, C.cajan_01115, C.cajan_24631, C.cajan_34937, C.cajan_13085, C.cajan_17760, C.cajan_41385, C.cajan_10257, C.cajan_13512, C.cajan_47092,
C.cajan_09715, C.cajan_48092, C.cajan_15866, C.cajan_28642, C.cajan_04445, C.cajan_12346, C.cajan_09175, C.cajan_05990, C.cajan_00165, C.cajan_39033, C.cajan_22274, C.cajan_37299, C.cajan_23223, C.cajan_13314, C.cajan_02271, C.cajan_18519, C.cajan_44215, C.cajan_23111, C.cajan_43178, C.cajan_44813, C.cajan_43355, C.cajan_20621, C.cajan_19280, C.cajan_38739, C.cajan_20551,
C.cajan_16952, C.cajan_31322, C.cajan_12250, C.cajan_28730, C.cajan_19418, C.cajan_01069, C.cajan_17238, C.cajan_34700, C.cajan_41958, C.cajan_10688, C.cajan_39998, C.cajan_26828, C.cajan_36901, C.cajan_02758, C.cajan_30584, C.cajan_47208, C.cajan_11759, C.cajan_24440, C.cajan_30044, C.cajan_33306, C.cajan_31260, C.cajan_10292, C.cajan_01568, C.cajan_10587, C.cajan_25283,
C.cajan_44612, C.cajan_44804, C.cajan_25028, C.cajan_01773, C.cajan_25537, C.cajan_04552, C.cajan_08048, C.cajan_19440, C.cajan_29773, C.cajan_33766, C.cajan_27197, C.cajan_25534, C.cajan_17227, C.cajan_00548, C.cajan_11546, C.cajan_18305, C.cajan_20427, C.cajan_22919, C.cajan_32735, C.cajan_26144, C.cajan_06164, C.cajan_46434, C.cajan_20821, C.cajan_07415, C.cajan_16545,
C.cajan_18046, C.cajan_47458, C.cajan_17492, C.cajan_36983, C.cajan_36195, C.cajan_39992, C.cajan_10466, C.cajan_01665, C.cajan_12959, C.cajan_35242, C.cajan_33879, C.cajan_16358, C.cajan_02038, C.cajan_18673, C.cajan_38197, C.cajan_24731, C.cajan_34430, C.cajan_39050, C.cajan_43785, C.cajan_41615, C.cajan_12190, C.cajan_26306, C.cajan_19417, C.cajan_00052, C.cajan_22519,
C.cajan_42381, C.cajan_10123, C.cajan_32518, C.cajan_33196, C.cajan_05723, C.cajan_39673, C.cajan_36950, C.cajan_00108, C.cajan_37863, C.cajan_12934, C.cajan_39146, C.cajan_01897, C.cajan_41624, C.cajan_26019, C.cajan_31604, C.cajan_47902, C.cajan_33142, C.cajan_29331, C.cajan_31878, C.cajan_43908, C.cajan_05913, C.cajan_39874, C.cajan_01482, C.cajan_04436, C.cajan_11980,
C.cajan_40803, C.cajan_29195, C.cajan_47951, C.cajan_37173, C.cajan_08154, C.cajan_00885, C.cajan_16424, C.cajan_34426, C.cajan_08078, C.cajan_08120, C.cajan_13848, C.cajan_19982, C.cajan_40811, C.cajan_48028, C.cajan_12670, C.cajan_05851, C.cajan_31404, C.cajan_22951, C.cajan_18824, C.cajan_02971, C.cajan_26236, C.cajan_01739, C.cajan_22471, C.cajan_32086, C.cajan_10170,
C.cajan_18543, C.cajan_19985, C.cajan_40148, C.cajan_14132, C.cajan_42820, C.cajan_17687, C.cajan_06805, C.cajan_33901, C.cajan_31856, C.cajan_14506, C.cajan_38508, C.cajan_08820, C.cajan_25341, C.cajan_18968, C.cajan_37152, C.cajan_26299, C.cajan_05722, C.cajan_30862, C.cajan_03629, C.cajan_37434, C.cajan_44667, C.cajan_11907, C.cajan_11887, C.cajan_17935, C.cajan_22906,
C.cajan_10281, C.cajan_22003, C.cajan_41280, C.cajan_02496, C.cajan_12713, C.cajan_43728, C.cajan_06680, C.cajan_37339, C.cajan_41722, C.cajan_17718, C.cajan_32427, C.cajan_23679, C.cajan_26968, C.cajan_47882, C.cajan_48120, C.cajan_13705, C.cajan_03786, C.cajan_24318, C.cajan_31616, C.cajan_26251, C.cajan_16772, C.cajan_24870, C.cajan_40590, C.cajan_46118, C.cajan_28993,
C.cajan_07883, C.cajan_26688, C.cajan_45749, C.cajan_26645, C.cajan_30881, C.cajan_01878, C.cajan_24601, C.cajan_17911, C.cajan_12682, C.cajan_02781, C.cajan_10224, C.cajan_01817, C.cajan_26661, C.cajan_02582, C.cajan_35500, C.cajan_13105, C.cajan_45777, C.cajan_02920, C.cajan_21184, C.cajan_03885, C.cajan_41255, C.cajan_29636, C.cajan_02183, C.cajan_32594, C.cajan_13386,
C.cajan_21845, C.cajan_00328, C.cajan_12511, C.cajan_10759, C.cajan_24740, C.cajan_11676, C.cajan_39125, C.cajan_44595, C.cajan_31587, C.cajan_16828, C.cajan_34382, C.cajan_14544, C.cajan_07066, C.cajan_16100, C.cajan_11600, C.cajan_08308, C.cajan_03120, C.cajan_24093, C.cajan_06662, C.cajan_37205, C.cajan_35916, C.cajan_33625, C.cajan_23209, C.cajan_02605, C.cajan_22461,
C.cajan_14517, C.cajan_30656, C.cajan_19493, C.cajan_27518, C.cajan_07838, C.cajan_19495, C.cajan_17474, C.cajan_05486, C.cajan_16240, C.cajan_21363, C.cajan_31859, C.cajan_07309, C.cajan_28326, C.cajan_27539, C.cajan_05881, C.cajan_35271, C.cajan_00576, C.cajan_12022, C.cajan_12493, C.cajan_24483, C.cajan_10309, C.cajan_18917, C.cajan_18627, C.cajan_47478, C.cajan_37571,
C.cajan_03499, C.cajan_45126, C.cajan_03526, C.cajan_46059, C.cajan_32963, C.cajan_37707, C.cajan_26467, C.cajan_11640, C.cajan_31223, C.cajan_07701, C.cajan_33597, C.cajan_42661, C.cajan_06006, C.cajan_19226, C.cajan_18975, C.cajan_26783, C.cajan_42172, C.cajan_26570, C.cajan_36290, C.cajan_35399, C.cajan_42607, C.cajan_36713, C.cajan_47388, C.cajan_28763, C.cajan_38770,
C.cajan_05203, C.cajan_40063, C.cajan_43285, C.cajan_01655, C.cajan_07384, C.cajan_20982, C.cajan_03691, C.cajan_47345, C.cajan_04120, C.cajan_00210, C.cajan_23216, C.cajan_33138, C.cajan_24540, C.cajan_18247, C.cajan_00214, C.cajan_43918, C.cajan_13654, C.cajan_34187, C.cajan_22083, C.cajan_23056, C.cajan_21656, C.cajan_42009, C.cajan_18210, C.cajan_47429, C.cajan_45654,
C.cajan_25739, C.cajan_42389, C.cajan_44679, C.cajan_10065, C.cajan_05774, C.cajan_06378, C.cajan_39868, C.cajan_06334, C.cajan_10944, C.cajan_26714, C.cajan_31075, C.cajan_00640, C.cajan_15669, C.cajan_28577, C.cajan_08472, C.cajan_03427, C.cajan_03938, C.cajan_18047, C.cajan_09481, C.cajan_16998, C.cajan_47693, C.cajan_22265, C.cajan_25947, C.cajan_35784, C.cajan_03737,
C.cajan_05335, C.cajan_31969, C.cajan_03370, C.cajan_33777, C.cajan_02958, C.cajan_32081, C.cajan_23230, C.cajan_23021, C.cajan_14737, C.cajan_43282, C.cajan_21201, C.cajan_02015, C.cajan_11420, C.cajan_31441, C.cajan_23254, C.cajan_09422, C.cajan_40071, C.cajan_08798, C.cajan_13180, C.cajan_36132, C.cajan_39587, C.cajan_33255, C.cajan_12406, C.cajan_30250, C.cajan_00043,
C.cajan_47556, C.cajan_41296, C.cajan_21239, C.cajan_27064, C.cajan_19050, C.cajan_20664, C.cajan_00626, C.cajan_00049, C.cajan_02610, C.cajan_26405, C.cajan_32452, C.cajan_22312, C.cajan_22056, C.cajan_44778, C.cajan_11502, C.cajan_23836, C.cajan_04730, C.cajan_00689, C.cajan_38059, C.cajan_32873, C.cajan_25019, C.cajan_11328, C.cajan_21109, C.cajan_33053, C.cajan_33669
